Arginine biosynthesis - Leucobacter denitrificans
KEGG pathway ldn00220
Organism: Leucobacter denitrificans (Prokaryotes > Bacteria > Actinomycetota > Leucobacter)
Derived from the reference map by orthology, which does not show that the pathway is active here.
Class: Metabolism > Amino acid metabolism

Arginine biosynthesis, ornithine => arginine (module M00844, complete in this genome)
Step 1: Carbamoyl phosphate + L-Ornithine => L-Citrulline. Carbamoyl phosphate + L-Ornithine <=> Orthophosphate + L-Citrulline (R01398, EC 2.1.3.3). Catalysed by ornithine carbamoyltransferase: argF (H9L06_10325).
Step 2: L-Citrulline + L-Aspartate => N-(L-Arginino)succinate. ATP + L-Citrulline + L-Aspartate <=> AMP + Diphosphate + N-(L-Arginino)succinate (R01954, EC 6.3.4.5). Catalysed by argininosuccinate synthase: argG (H9L06_03795).
Step 3: N-(L-Arginino)succinate => L-Arginine + Fumarate. N-(L-Arginino)succinate <=> Fumarate + L-Arginine (R01086, EC 4.3.2.1). Catalysed by argininosuccinate lyase: argH (H9L06_10330).

Ornithine-ammonia cycle (module M00978, partly present)
Step 1: Ammonia => L-Glutamine. ATP + L-Glutamate + Ammonia <=> ADP + Orthophosphate + L-Glutamine (R00253, EC 6.3.1.2). Catalysed by glutamine synthetase: H9L06_01925, glnA (H9L06_01935), H9L06_06890.
Step 2: L-Glutamine => Carbamoyl phosphate. 2 ATP + L-Glutamine + HCO3- + H2O <=> 2 ADP + Orthophosphate + L-Glutamate + Carbamoyl phosphate (R00575, EC 6.3.5.5). Catalysed by carbamoyl-phosphate synthase large subunit: carB (H9L06_01765); carbamoyl-phosphate synthase small subunit: carA (H9L06_01760).
Step 3: Carbamoyl phosphate => L-Citrulline. Reaction R01398 (argF), as in step 1 of module M00844.
Step 4: L-Citrulline => N-(L-Arginino)succinate. Reaction R01954 (argG), as in step 2 of module M00844.
Step 5: N-(L-Arginino)succinate => L-Arginine. Reaction R01086 (argH), as in step 3 of module M00844.
Step 6: L-Arginine => CO2 + Ammonia. Reaction R13308. No gene is listed for this step.

Ornithine biosynthesis, glutamate => ornithine (module M00028, partly present)
Step 1: L-Glutamate => N-Acetyl-L-glutamate. Acetyl-CoA + L-Glutamate <=> CoA + N-Acetyl-L-glutamate (R00259, EC 2.3.1.1). Catalysed by amino-acid N-acetyltransferase: H9L06_10845; glutamate N-acetyltransferase / amino-acid N-acetyltransferase: argJ (H9L06_00255).
Step 2: N-Acetyl-L-glutamate => N-Acetyl-L-glutamate 5-phosphate. ATP + N-Acetyl-L-glutamate <=> ADP + N-Acetyl-L-glutamate 5-phosphate (R02649, EC 2.7.2.8). Catalysed by acetylglutamate kinase: argB (H9L06_00260).
Step 3: N-Acetyl-L-glutamate 5-phosphate => N-Acetyl-L-glutamate 5-semialdehyde. Reaction R03443. No gene is listed for this step.
Step 4: N-Acetyl-L-glutamate 5-semialdehyde => N-Acetylornithine. Reaction R02283. No gene is listed for this step.
Step 5: N-Acetylornithine <=> L-Ornithine. N-Acetylornithine + L-Glutamate <=> L-Ornithine + N-Acetyl-L-glutamate (R02282, EC 2.3.1.35). Catalysed by glutamate N-acetyltransferase / amino-acid N-acetyltransferase: argJ.

Further reactions
L-Arginine => L-Ornithine + Urea. L-Arginine + H2O <=> L-Ornithine + Urea (R00551, EC 3.5.3.1). Catalysed by arginase: H9L06_03720.
L-Glutamate <=> Ammonia. L-Glutamate + NAD+ + H2O <=> 2-Oxoglutarate + Ammonia + NADH + H+ (R00243, EC 1.4.1.2). Catalysed by glutamate dehydrogenase: H9L06_06165.
L-Glutamate <=> Ammonia. L-Glutamate + NADP+ + H2O <=> 2-Oxoglutarate + Ammonia + NADPH + H+ (R00248, EC 1.4.1.4). Catalysed by glutamate dehydrogenase (NADP+): gdhA (H9L06_09790).
L-Glutamine => Ammonia. L-Glutamine + H2O <=> L-Glutamate + Ammonia (R00256, EC 3.5.1.2, 6.3.5.5). Catalysed by glutaminase: H9L06_09680; carbamoyl-phosphate synthase large subunit: carB; carbamoyl-phosphate synthase small subunit: carA; phosphoribosylformylglycinamidine synthase subunit PurQ / glutaminase: purQ (H9L06_04950).
2-Oxoglutarate => L-Glutamate. L-Alanine + 2-Oxoglutarate <=> Pyruvate + L-Glutamate (R00258, EC 2.6.1.2). Catalysed by alanine-synthesizing transaminase: H9L06_06835.
2-Oxoglutarate => L-Glutamate. L-Aspartate + 2-Oxoglutarate <=> Oxaloacetate + L-Glutamate (R00355, EC 2.6.1.1). Catalysed by aspartate aminotransferase: H9L06_09265.

Modules complete in this genome
Arginine biosynthesis, ornithine => arginine (M00844)
